A KEGG organism pathway
Organism: Cupriavidus basilensis (Prokaryotes > Bacteria > Betaproteobacteria > Cupriavidus)
The steps and any description are KEGG's general ones. This genome's genes are matched to them by orthology.

[Reaction sequence 1 (genes listed for only part of it)]
(1) Pyruvate => (R)-2-Methylmalate. Reaction R07399. No gene is listed for this step.
(2) (R)-2-Methylmalate <=> 2-Methylmaleate. (R)-2-Methylmalate <=> 2-Methylmaleate + H2O (R03896, EC 4.2.1.35). Catalysed by 3-isopropylmalate/(R)-2-methylmalate dehydratase large subunit: RR42_m0309, RR42_m2923, RR42_s0050, RR42_s0407, RR42_s0692, RR42_s2759; 3-isopropylmalate/(R)-2-methylmalate dehydratase small subunit: RR42_m0310, RR42_m2921, RR42_s0049, RR42_s0408, RR42_s0693.
(3) 2-Methylmaleate <=> D-erythro-3-Methylmalate. 2-Methylmaleate + H2O <=> D-erythro-3-Methylmalate (R03898, EC 4.2.1.35). Catalysed by 3-isopropylmalate/(R)-2-methylmalate dehydratase large subunit: RR42_m0309, RR42_m2923, RR42_s0050, RR42_s0407, RR42_s0692, RR42_s2759; 3-isopropylmalate/(R)-2-methylmalate dehydratase small subunit: RR42_m0310, RR42_m2921, RR42_s0049, RR42_s0408, RR42_s0693.
(4) D-erythro-3-Methylmalate <=> 2-Oxobutanoate. 2-Oxobutanoate + CO2 + NADH + H+ <=> D-erythro-3-Methylmalate + NAD+ (R00994, EC 1.1.1.85). Catalysed by 3-isopropylmalate dehydrogenase: RR42_m2920.

[Further reactions]
- Pyruvate => Parapyruvate. Parapyruvate <=> 2 Pyruvate (R00008, EC 4.1.3.17). Catalysed by 4-hydroxy-4-methyl-2-oxoglutarate aldolase: RR42_s1117, RR42_s1183, RR42_s1329, RR42_s1590, RR42_s1591, RR42_s1592, RR42_s3047.
- Pyruvate => (S)-2-Acetolactate. (S)-2-Acetolactate + CO2 <=> 2 Pyruvate (R00226, EC 2.2.1.6). Catalysed by acetolactate synthase I/II/III large subunit: RR42_m1122, RR42_m2775, RR42_s1121, RR42_s1744, RR42_s3323; acetolactate synthase I/III small subunit: RR42_m1123.
- cis-Aconitate => Itaconate. cis-Aconitate <=> Itaconate + CO2 (R02243, EC 4.1.1.6). Catalysed by aconitate decarboxylase: RR42_s0411.
- Itaconate <=> Itaconyl-CoA. ATP + Itaconate + CoA <=> ADP + Orthophosphate + Itaconyl-CoA (R02404, EC 6.2.1.5). Catalysed by succinyl-CoA synthetase alpha subunit: RR42_m0638, RR42_s2211; succinyl-CoA synthetase beta subunit: RR42_m0637, RR42_s2210.
- Itaconyl-CoA <=> Itaconate. Succinyl-CoA + Itaconate <=> Succinate + Itaconyl-CoA (R02407, EC 2.8.3.-). Catalysed by itaconate CoA-transferase: RR42_s3311.
- (S)-2-Methylmalate <=> (3S)-Citramalyl-CoA. Succinyl-CoA + (S)-2-Methylmalate <=> Succinate + (3S)-Citramalyl-CoA (R03154, EC 2.8.3.22). Catalysed by itaconate CoA-transferase: RR42_s3311.

[Compounds on the reference map, across all species]
Pyruvate; Acetyl-CoA; L-Glutamate; 2-Oxoglutarate; Acetate; Glyoxylate; Propanoyl-CoA; 2-Oxobutanoate; cis-Aconitate; Itaconate; Itaconyl-CoA; 4-Methylene-L-glutamate; (R)-Acetoin; (3S)-Citramalyl-CoA; 4-Methylene-L-glutamine; Mesaconate; 2-Methylmaleate; trans-Aconitate; (R)-2-Methylmalate; (S)-2-Methylmalate; 2-Hydroxyglutarate; Propanoyl phosphate; L-threo-3-Methylaspartate; (S)-2-Acetolactate; L-erythro-3-Methylmalyl-CoA; 2-Methylfumaryl-CoA; L-threo-3-Methylmalate; Methyloxaloacetate; D-threo-3-Methylmalate; D-erythro-3-Methylmalate; Parapyruvate; 4-Hydroxy-4-methylglutamate; 4-Methylene-2-oxoglutarate; 4-Methyl-L-glutamate; 2-Hydroxyparaconate

Name of this pathway: C5-Branched dibasic acid metabolism - Cupriavidus basilensis
KEGG pathway cbw00660
Class: Metabolism > Carbohydrate metabolism

[Related pathways]
- Glycolysis / Gluconeogenesis; Citrate cycle (TCA cycle); Alanine, aspartate and glutamate metabolism; Valine, leucine and isoleucine biosynthesis; Pyruvate metabolism; Propanoate metabolism; Nicotinate and nicotinamide metabolism
